Lipopolysaccharide biosynthesis in Legionella israelensis

Class: Bacterial outer membrane biogenesis. Proteins placed by automatic annotation (unreviewed entries).

Member: 3-deoxy-8-phosphooctulonate synthase (EC 2.5.1.55). Genes: kdsA (Lisr_1744, A0A0W0VKA8)
  D-arabinose 5-phosphate + phosphoenolpyruvate + H2O = 3-deoxy-alpha-D-manno-2-octulosonate-8-phosphate + phosphate [RHEA:14053]
